L-cysteine biosynthesis in Stappia albiluteola

Class: Amino-acid biosynthesis. Proteins placed by automatic annotation (unreviewed entries).

Sub-pathway: L-cysteine from L-serine
Step 1 of 2: serine O-acetyltransferase (EC 2.3.1.30). Genes: cysE (H2509_10855, A0A839AFF8)
  L-serine + acetyl-CoA = O-acetyl-L-serine + CoA [RHEA:24560]
